Glycolysis / Gluconeogenesis - Prevotella communis
KEGG pathway pcou00010
Organism: Prevotella communis (Prokaryotes > Bacteria > Bacteroidota > Prevotella)
Projected from a reference pathway through KEGG orthologs, so not all of it need apply to this organism.
Class: Metabolism > Carbohydrate metabolism

## Glycolysis (Embden-Meyerhof pathway), glucose => pyruvate (module M00001, partly present)
1. alpha-D-Glucose => alpha-D-Glucose 6-phosphate. ATP + alpha-D-Glucose <=> ADP + alpha-D-Glucose 6-phosphate (R01786, EC 2.7.1.2). Catalysed by glucokinase: L6468_03735, L6468_07615.
2. alpha-D-Glucose 6-phosphate <=> D-Fructose 6-phosphate (R13199, EC 5.3.1.9). Catalysed by glucose-6-phosphate isomerase: L6468_11255.
3. D-Fructose 6-phosphate => D-Fructose 1,6-bisphosphate. ATP + D-Fructose 6-phosphate <=> ADP + D-Fructose 1,6-bisphosphate (R00756, EC 2.7.1.11). Catalysed by 6-phosphofructokinase 1: pfkA (L6468_10180).
4. D-Fructose 1,6-bisphosphate <=> Glycerone phosphate + D-Glyceraldehyde 3-phosphate (R01068, EC 4.1.2.13). Catalysed by fructose-bisphosphate aldolase, class II: L6468_13310.
5. Glycerone phosphate <=> D-Glyceraldehyde 3-phosphate. Reaction R01015. No gene is listed for this step.
6. D-Glyceraldehyde 3-phosphate <=> 3-Phospho-D-glyceroyl phosphate. D-Glyceraldehyde 3-phosphate + Orthophosphate + NAD+ <=> 3-Phospho-D-glyceroyl phosphate + NADH + H+ (R01061, EC 1.2.1.12). Catalysed by glyceraldehyde 3-phosphate dehydrogenase (phosphorylating): gap (L6468_04790).
7. 3-Phospho-D-glyceroyl phosphate <=> 3-Phospho-D-glycerate. ATP + 3-Phospho-D-glycerate <=> ADP + 3-Phospho-D-glyceroyl phosphate (R01512, EC 2.7.2.3). Catalysed by phosphoglycerate kinase: L6468_06570.
8. 3-Phospho-D-glycerate <=> 2-Phospho-D-glycerate. 2-Phospho-D-glycerate <=> 3-Phospho-D-glycerate (R01518, EC 5.4.2.12). Catalysed by 2,3-bisphosphoglycerate-independent phosphoglycerate mutase: gpmI (L6468_01320); 2,3-bisphosphoglycerate-independent phosphoglycerate mutase: L6468_10385.
9. 2-Phospho-D-glycerate <=> Phosphoenolpyruvate. Reaction R00658. No gene is listed for this step.
10. Phosphoenolpyruvate => Pyruvate. ATP + Pyruvate <=> ADP + Phosphoenolpyruvate (R00200, EC 2.7.1.40). Catalysed by pyruvate kinase: pyk (L6468_01870).

## Gluconeogenesis, oxaloacetate => fructose-6P (module M00003, partly present)
1. Oxaloacetate => Phosphoenolpyruvate. ATP + Oxaloacetate <=> ADP + Phosphoenolpyruvate + CO2 (R00341, EC 4.1.1.49). Catalysed by phosphoenolpyruvate carboxykinase (ATP): pckA (L6468_14430).
2. Phosphoenolpyruvate <=> 2-Phospho-D-glycerate. Reaction R00658. No gene is listed for this step.
3. 2-Phospho-D-glycerate <=> 3-Phospho-D-glycerate. Reaction R01518 (gpmI, L6468_10385), as in step 8 of module M00001.
4. 3-Phospho-D-glycerate <=> 3-Phospho-D-glyceroyl phosphate. Reaction R01512 (L6468_06570), as in step 7 of module M00001.
5. 3-Phospho-D-glyceroyl phosphate <=> D-Glyceraldehyde 3-phosphate. Reaction R01061 (gap), as in step 6 of module M00001.
6. D-Glyceraldehyde 3-phosphate <=> Glycerone phosphate. Reaction R01015. No gene is listed for this step.
7. Glycerone phosphate + D-Glyceraldehyde 3-phosphate <=> D-Fructose 1,6-bisphosphate. Reaction R01068 (L6468_13310), as in step 4 of module M00001.
8. D-Fructose 1,6-bisphosphate => D-Fructose 6-phosphate. D-Fructose 1,6-bisphosphate + H2O <=> D-Fructose 6-phosphate + Orthophosphate (R00762, EC 3.1.3.11). Catalysed by fructose-1,6-bisphosphatase III: L6468_07520.

## Further reactions
- Pyruvate <=> Acetyl-CoA. 2 Reduced ferredoxin + Acetyl-CoA + CO2 + 2 H+ <=> 2 Oxidized ferredoxin + Pyruvate + CoA (R01196, EC 1.2.7.1, 1.2.7.11). Catalysed by 2-oxoglutarate/2-oxoacid ferredoxin oxidoreductase subunit alpha: L6468_10320, L6468_13815; 2-oxoglutarate/2-oxoacid ferredoxin oxidoreductase subunit beta: L6468_10315, L6468_13820; pyruvate-ferredoxin/flavodoxin oxidoreductase: nifJ (L6468_06350).
- Enzyme N6-(dihydrolipoyl)lysine <=> Enzyme N6-(lipoyl)lysine. Enzyme N6-(dihydrolipoyl)lysine + NAD+ <=> Enzyme N6-(lipoyl)lysine + NADH + H+ (R07618, EC 1.8.1.4). Catalysed by dihydrolipoyl dehydrogenase: L6468_03180.
- alpha-D-Glucose <=> beta-D-Glucose (R01602, EC 5.1.3.3). Catalysed by aldose 1-epimerase: L6468_08000, L6468_09610.
- beta-D-Glucose => beta-D-Glucose 6-phosphate. ATP + beta-D-Glucose <=> ADP + beta-D-Glucose 6-phosphate (R01600, EC 2.7.1.2). Catalysed by glucokinase: L6468_03735, L6468_07615.
- alpha-D-Glucose 6-phosphate <=> beta-D-Glucose 6-phosphate (R02739, EC 5.3.1.9). Catalysed by glucose-6-phosphate isomerase: L6468_11255.
- alpha-D-Glucose 6-phosphate <=> beta-D-Fructose 6-phosphate (R02740, EC 5.3.1.9). Catalysed by glucose-6-phosphate isomerase: L6468_11255.
- D-Fructose 6-phosphate <=> D-Fructose 1,6-bisphosphate. Diphosphate + D-Fructose 6-phosphate <=> Orthophosphate + D-Fructose 1,6-bisphosphate (R00764, EC 2.7.1.90). Catalysed by diphosphate-dependent phosphofructokinase: L6468_06225.
- Pyruvate <=> Phosphoenolpyruvate. ATP + Pyruvate + Orthophosphate <=> AMP + Phosphoenolpyruvate + Diphosphate (R00206, EC 2.7.9.1). Catalysed by pyruvate, orthophosphate dikinase: ppdK (L6468_03535).
- Acetate => Acetyl-CoA. ATP + Acetate + CoA <=> AMP + Diphosphate + Acetyl-CoA (R00235, EC 6.2.1.1). Catalysed by acetyl-CoA synthetase: L6468_01740.
- D-Glucose 1-phosphate <=> alpha-D-Glucose 6-phosphate (R00959, EC 5.4.2.2). Catalysed by phosphoglucomutase: L6468_08155.

## Modules complete in this genome
- Pyruvate oxidation, pyruvate => acetyl-CoA (M00307)
